Organism: Thermaerobacter marianensis DSM 12885. Proteins placed by automatic annotation (unreviewed entries).

Member: ribonucleoside-diphosphate reductase (EC 1.17.4.1). Genes: Tmar_2004 (E6SJ61), Tmar_2005 (E6SJ62)
  a 2'-deoxyribonucleoside 5'-diphosphate + [thioredoxin]-disulfide + H2O = a ribonucleoside 5'-diphosphate + [thioredoxin]-dithiol [RHEA:23252]

Pathway: DNA replication (genetic information processing) in Thermaerobacter marianensis DSM 12885.
